Organism: Lotus japonicus
Source: MapMan bin assignment (MapMan store resource 543)

Genes assigned to this bin (3):
- lotjagi1g1v0218000
- lotjagi1g1v0289400_lc
- lotjagi4g1v0249100

MapMan bin: Protein biosynthesis > ribosome biogenesis > small ribosomal subunit (SSU) > SSU proteome > component uS4
Identifier: 17.1.3.1.5
Parent bin: Protein biosynthesis > ribosome biogenesis > small ribosomal subunit (SSU) > SSU proteome
